One subsystem of EMBL GEMs Oleispira antarctica RB 8, a genome-scale metabolic model of Oleispira antarctica RB 8: 5 reactions and 9 genes.
The model file names no subsystems; reactions are grouped by the subsystem or pathway that their identifiers have in BiGG, VMH, KEGG or MetaCyc, so a group may be only a fragment of its pathway.

reaction | equation | compartment | EC | gene rule | PMID
Glutamine synthetase | ATP + L-Glutamate + Ammonium → ADP + L-Glutamine + H+ + Phosphate | cytosol | 6.3.1.2 | WP_046007614.1 | -
Glutaminase | L-Glutamine + H2O → L-Glutamate + Ammonium | cytosol | 6.3.5.5 | WP_046008272.1 or WP_046009893.1 or WP_046010338.1 or WP_052717965.1 | -
Glutamate dehydrogenase  NAD | L-Glutamate + H2O + NAD+ → 2-Oxoglutarate + H+ + NADH + Ammonium | cytosol | 1.4.1.4 | WP_046010957.1 | -
Glutamate dehydrogenase (NADP) | L-Glutamate + H2O + NADP+ ⇌ 2-Oxoglutarate + H+ + NADPH + Ammonium | cytosol | 1.4.1.4 | WP_046007965.1 | -
Glutamate synthase (NADPH) | 2-Oxoglutarate + L-Glutamine + H+ + NADPH → 2 L-Glutamate + NADP+ | cytosol | 1.4.1.13 | WP_046010450.1 and WP_046010451.1 | -

Genes: WP_046007614.1, WP_046010957.1, WP_046007965.1, WP_046008272.1, WP_046009893.1, WP_046010338.1, WP_052717965.1, WP_046010450.1, WP_046010451.1

Subsystem: Glutamate metabolism